NADH dehydrogenase in Solibaculum mannosilyticum 12CBH8

Genome GCF_015140235.1 (Clostridia); 3 of 15 orthologous groups present.

- NuoI, Formate hydrogenlyase subunit 6/NADH:ubiquinone oxidoreductase 23 kD subunit (chain I) (COG1143; EC 7.1.1.2): C12CBH8_RS08640 (WP_215533021.1, 253 aa), C12CBH8_RS10765 (WP_215533207.1, 204 aa)
- NuoF, NADH:ubiquinone oxidoreductase, NADH-binding 51 kD subunit (chain F) (COG1894; EC 7.1.1.2): C12CBH8_RS06760 (WP_215532833.1, 595 aa)
- NuoE, NADH:ubiquinone oxidoreductase 24 kD subunit (chain E) (COG1905; EC 7.1.1.2): C12CBH8_RS06775 (WP_090267206.1, 165 aa), C12CBH8_RS08610 (WP_090264460.1, 80 aa)
Not found in this genome: NuoB (COG0377), NuoD (COG0649), NuoK (COG0713), NuoA (COG0838), NuoJ (COG0839), NuoC (COG0852), NuoH (COG1005), NuoN (COG1007), NuoM (COG1008), NuoL (COG1009), NuoG (COG1034), NDUFA12 (COG3761)
